Organism: Streptomyces tateyamensis. Proteins placed by automatic annotation (unreviewed entries).

Other members. Genes: hpnD (C7C46_01705, A0A2V4P3A9)

Pathway: phytoene biosynthesis (carotenoid biosynthesis) in Streptomyces tateyamensis.
